Organism: Epicoccum nigrum. Proteins placed by automatic annotation (unreviewed entries).

Sub-pathway: (S)-tetrahydrodipicolinate from L-aspartate
Step 2 of 4: aspartate-semialdehyde dehydrogenase (EC 1.2.1.11). Genes: B5807_08153 (A0A1Y2LQN9)
  L-aspartate 4-semialdehyde + phosphate + NADP(+) = 4-phospho-L-aspartate + NADPH + H(+) [RHEA:24284]

Pathway: L-lysine biosynthesis via DAP pathway (amino-acid biosynthesis) in Epicoccum nigrum.
